RNA processing > ribonuclease activities > RNA-dependent RNase P complex > component RPP14/POP5
Sorghum bicolor, MapMan bin assignment (PLAZA 5.0)

Identifier: 16.6.3.5
Parent bin: RNA processing > ribonuclease activities > RNA-dependent RNase P complex

Genes assigned to this bin (1):
- LOC8064976 (probable ribonuclease P/MRP protein subunit POP5)
